DNA replication - Bifidobacterium subtile
KEGG pathway bsue03030
Organism: Bifidobacterium subtile (Prokaryotes > Bacteria > Actinomycetota > Bifidobacterium)
The steps and any description are KEGG's general ones. This genome's genes are matched to them by orthology.
Class: Genetic Information Processing > Replication and repair

[Genes]
* BS3272_03775: DNA polymerase III subunit epsilon [K02342; EC 2.7.7.7]
* dnaE (BS3272_03205): DNA polymerase III subunit alpha [K02337; EC 2.7.7.7]
* BS3272_08995: DNA polymerase III subunit gamma and tau [K02343; EC 2.7.7.7]
* BS3272_08885: DNA polymerase III subunit delta' [K02341; EC 2.7.7.7]
* BS3272_05555: DNA polymerase III subunit delta [K02340; EC 2.7.7.7]
* dnaN (BS3272_10705): DNA polymerase III subunit beta [K02338; EC 2.7.7.7]
* dnaB (BS3272_09095): replicative DNA helicase [K02314; EC 5.6.2.3]
* BS3272_02445: DNA primase [K02316; EC 2.7.7.101]
* BS3272_03645: single-stranded DNA-binding protein [K03111]
* BS3272_10095: single-stranded DNA-binding protein [K03111]
* BS3272_08410: ribonuclease HI [K03469; EC 3.1.26.4]
* BS3272_01860: ribonuclease HII [K03470; EC 3.1.26.4]
* polA (BS3272_06495): DNA polymerase I [K02335; EC 2.7.7.7]
* ligA (BS3272_04295): NAD-dependent DNA ligase LigA [K01972; EC 6.5.1.2]
